UDP-alpha-D-glucuronate biosynthesis in Limisphaera ngatamarikiensis

Class: Nucleotide-sugar biosynthesis. Proteins placed by automatic annotation (unreviewed entries).

Sub-pathway: UDP-alpha-D-glucuronate from UDP-alpha-D-glucose
Step 1 of 1: UDP-glucose 6-dehydrogenase (EC 1.1.1.22). Genes: G4L39_09835 (A0A6M1RWA2)
  UDP-alpha-D-glucose + 2 NAD(+) + H2O = UDP-alpha-D-glucuronate + 2 NADH + 3 H(+) [RHEA:23596]
